Organism: Paraburkholderia sartisoli. Proteins placed by automatic annotation (unreviewed entries).

Sub-pathway: ADP-L-glycero-beta-D-manno-heptose from D-glycero-beta-D-manno-heptose 7-phosphate
Step 4 of 4: ADP-glyceromanno-heptose 6-epimerase (EC 5.1.3.20). Genes: hldD (SAMN05192564_101697, A0A1H3ZDQ6)
  ADP-D-glycero-beta-D-manno-heptose = ADP-L-glycero-beta-D-manno-heptose [RHEA:17577]

Pathway: ADP-L-glycero-beta-D-manno-heptose biosynthesis (nucleotide-sugar biosynthesis) in Paraburkholderia sartisoli.
